Pathway: Pentose and glucuronate interconversions - Frankia alni
KEGG pathway fal00040
Organism: Frankia alni (Prokaryotes > Bacteria > Actinomycetota > Frankia)
Derived from the reference map by orthology, which does not show that the pathway is active here.
Class: Metabolism > Carbohydrate metabolism

Reactions
UDP-glucose <=> UDP-glucuronate. UDP-glucose + H2O + 2 NAD+ <=> UDP-glucuronate + 2 NADH + 2 H+ (R00286, EC 1.1.1.22). Catalysed by UDPglucose 6-dehydrogenase: ugd (FRAAL1223), udgA (FRAAL5745).
D-Glucose 1-phosphate => UDP-glucose. UTP + D-Glucose 1-phosphate <=> Diphosphate + UDP-glucose (R00289, EC 2.7.7.9). Catalysed by UTP--glucose-1-phosphate uridylyltransferase: galU (FRAAL6397).
2,5-Dioxopentanoate => 2-Oxoglutarate. 2,5-Dioxopentanoate + NAD+ + H2O <=> 2-Oxoglutarate + NADH + H+ (R11768, EC 1.2.1.-). Catalysed by alpha-ketoglutaric semialdehyde dehydrogenase: FRAAL3121, aldH (FRAAL4413).
D-Ribulose 5-phosphate <=> D-Xylulose 5-phosphate (R01529, EC 5.1.3.1). Catalysed by ribulose-phosphate 3-epimerase: rpe (FRAAL5223).
